A KEGG organism pathway
Organism: Selenomonas sputigena (Prokaryotes > Bacteria > other Bacillota > Selenomonas)
Genes are placed on KEGG's reference pathway by orthology. The organism may not use every step.

[Reactions]
  L-Tyrosine <=> 3-(4-Hydroxyphenyl)pyruvate. L-Tyrosine + 2-Oxoglutarate <=> 3-(4-Hydroxyphenyl)pyruvate + L-Glutamate (R00734, EC 2.6.1.1, 2.6.1.9). Catalysed by histidinol-phosphate aminotransferase: Selsp_0300; aspartate aminotransferase: Selsp_1299.

Name of this pathway: Tyrosine metabolism - Selenomonas sputigena
KEGG pathway ssg00350
Class: Metabolism > Amino acid metabolism
